# Pertussis - Sideroxydans lithotrophicus
KEGG pathway slt05133
Organism: Sideroxydans lithotrophicus (Prokaryotes > Bacteria > Betaproteobacteria > Sideroxydans)
The steps and any description are KEGG's general ones. This genome's genes are matched to them by orthology.
Class: Human Diseases > Infectious disease: bacterial

[Genes]
- Slit_1598: type I secretion membrane fusion protein, HlyD family [K11003]
- Slit_1605: ABC transporter related protein [K11004]
- Slit_0935: type I secretion outer membrane protein, TolC family [K12340]
- Slit_1487: outer membrane efflux protein [K12340]
- Slit_1597: type I secretion outer membrane protein, TolC family [K12340]
- Slit_2913: type I secretion outer membrane protein, TolC family [K12340]
